Glycine and Serine Metabolism in Marinococcus halotolerans DSM 16375
Subsystem of EMBL GEMs Marinococcus halotolerans DSM 16375, a genome-scale metabolic model of Marinococcus halotolerans DSM 16375. It holds 8 reactions and 11 genes.
The model file names no subsystems; reactions are grouped by the subsystem or pathway that their identifiers have in BiGG, VMH, KEGG or MetaCyc, so a group may be only a fragment of its pathway.

reaction | equation | compartment | EC | gene rule | PMID
DSERDHr: D-serine dehydrogenase | NADP+ + D-Serine <-> 2-Aminomalonate semialdehyde + H+ + NADPH | cytosol | - | WP_022793291.1 | -
LSERDHr: L-serine dehydrogenase | NADP+ + L-Serine <-> 2-Aminomalonate semialdehyde + H+ + NADPH | cytosol | 1.1.1.276 | WP_022793275.1 or WP_022793291.1 | -
GLYCK2: Glycerate kinase | ATP + (R)-Glycerate -> D-Glycerate 2-phosphate + ADP + H+ | cytosol | 2.7.1.31 | WP_022792551.1 or WP_022794874.1 | -
PGCD: Phosphoglycerate dehydrogenase | 3-Phospho-D-glycerate + NAD+ -> 3-Phosphohydroxypyruvate + H+ + NADH | cytosol | 1.1.1.95 | WP_022792298.1 | -
PSERT: Phosphoserine transaminase | 3-Phosphohydroxypyruvate + L-Glutamate -> 2-Oxoglutarate + O-Phospho-L-serine | cytosol | 2.6.1.52 | WP_022793776.1 | -
PSP_L: Phosphoserine phosphatase (L-serine) | H2O + O-Phospho-L-serine -> Phosphate + L-Serine | cytosol | 3.1.3.3 | WP_022792610.1 | -
GHMT2r: Glycine hydroxymethyltransferase, reversible | L-Serine + 5,6,7,8-Tetrahydrofolate <-> Glycine + H2O + 5,10-Methylenetetrahydrofolate | cytosol | 2.1.2.1 | WP_022794580.1 | -
SERD_L: L-serine deaminase | L-Serine -> Ammonium + Pyruvate | cytosol | 4.3.1.19 | WP_022793062.1 or (WP_022794857.1 and WP_022794858.1) | -

Genes: WP_022793291.1, WP_022794580.1, WP_022792551.1, WP_022794874.1, WP_022793275.1, WP_022792298.1, WP_022793776.1, WP_022792610.1, WP_022793062.1, WP_022794857.1, WP_022794858.1